(R)-pantothenate biosynthesis in Alteromonas pelagimontana

Class: Cofactor biosynthesis. Proteins placed by automatic annotation (unreviewed entries).

Sub-pathway: (R)-pantoate from 3-methyl-2-oxobutanoate
Step 1 of 2: 3-methyl-2-oxobutanoate hydroxymethyltransferase (EC 2.1.2.11). Genes: panB (CA267_011925, A0A6M4MFN7)
  (6R)-5,10-methylene-5,6,7,8-tetrahydrofolate + 3-methyl-2-oxobutanoate + H2O = 2-dehydropantoate + (6S)-5,6,7,8-tetrahydrofolate [RHEA:11824]
Step 2 of 2: 2-dehydropantoate 2-reductase (EC 1.1.1.169). Genes: CA267_003550 (A0A6M4M9U6)
  (R)-pantoate + NADP(+) = 2-dehydropantoate + NADPH + H(+) [RHEA:16233]

Sub-pathway: (R)-pantothenate from (R)-pantoate and beta-alanine
Step 1 of 1: pantoate--beta-alanine ligase (AMP-forming) (EC 6.3.2.1). Genes: panC (CA267_011920, A0A6M4ME20)
  (R)-pantoate + beta-alanine + ATP = (R)-pantothenate + AMP + diphosphate + H(+) [RHEA:10912]
